Protoheme biosynthesis in Debaryomyces hansenii CBS767

Class: Porphyrin-containing compound metabolism. Proteins placed by automatic annotation (unreviewed entries).

Sub-pathway: protoheme from protoporphyrin-IX
Step 1 of 1: protoporphyrin ferrochelatase (EC 4.98.1.1). Genes: DEHA2F23342g (Q6BKB4)
  heme b + 2 H(+) = protoporphyrin IX + Fe(2+) [RHEA:22584]
